Organism: Durio zibethinus
Source: MapMan bin assignment (PLAZA 5.0)

C-24 methyltransferase (5):
Duzib116G0944, Duzib093G1294, Duzib133G1041, Duzib041G0521, Duzib138G0178

Obtusifoliol 14-alpha demethylase (2):
Duzib052G0166 Duzib132G0279

Delta14 reductase (3):
Duzib128G1524, Duzib093G0601, Duzib116G0400

Delta8-delta7 isomerase (1):
Duzib187G0077

C-5 desaturase (3):
Duzib138G0282, Duzib138G1410, Duzib138G1418

Delta7 reductase (2):
Duzib192G0783, Duzib235G1221

Delta24 reductase (2):
Duzib248G0532, Duzib251G0630

Cyclopropylsterol isomerase (1):
Duzib205G1234

C-22 desaturase (2):
Duzib192G1007, Duzib235G0428

MapMan bin: Lipid metabolism > phytosterol biosynthesis > plant sterol pathway
Identifier: 5.5.1
Parent bin: Lipid metabolism > phytosterol biosynthesis
Child terms with annotated genes: Lipid metabolism > phytosterol biosynthesis > plant sterol pathway > sterol C-24 methyltransferase (5); Lipid metabolism > phytosterol biosynthesis > plant sterol pathway > obtusifoliol 14-alpha demethylase (2); Lipid metabolism > phytosterol biosynthesis > plant sterol pathway > sterol delta14 reductase (3); Lipid metabolism > phytosterol biosynthesis > plant sterol pathway > sterol delta8-delta7 isomerase (1); Lipid metabolism > phytosterol biosynthesis > plant sterol pathway > delta7-sterol C-5 desaturase (3); Lipid metabolism > phytosterol biosynthesis > plant sterol pathway > sterol delta7 reductase (2); Lipid metabolism > phytosterol biosynthesis > plant sterol pathway > sterol delta24 reductase (2); Lipid metabolism > phytosterol biosynthesis > plant sterol pathway > cyclopropylsterol isomerase (CPI) (1); Lipid metabolism > phytosterol biosynthesis > plant sterol pathway > sterol C-22 desaturase (2)
